One subsystem of Gemmobacter-aquarius (paromita98/RECONSTRUCTION-OF-GENOME-SCALE-METABOLIC-MODEL), a genome-scale metabolic model of Paragemmobacter aquarius: 6 reactions and 5 genes.

reaction | equation | compartment | EC | gene rule | PMID
Acetyl-CoA:acetyl-CoA C-acetyltransferase | 2 Acetyl-CoA <-> CoA + Acetoacetyl-CoA | cytosol | 2.3.1.9 | NZ_CP028918_1_103069_101873 or NZ_CP028918_1_300559_301755 or NZ_CP028918_1_3120854_3119691 or NZ_CP028918_1_3271499_3272707 | -
Acetoacetyl-CoA hydrolase | H2O + Acetoacetyl-CoA -> H+ + CoA + Acetoacetate | cytosol | 3.1.2.11 | NZ_CP028918_1_2484092_2484694 | -
butanoyl-CoA:acetyl-CoA C-butanoyltransferase | Acetyl-CoA + Butyryl-CoA <-> CoA + 3-Oxohexanoyl-CoA | cytosol | 2.3.1.9, 2.3.1.16 | - | -
pyruvate ferredoxin oxidoreductase | H+ + CO2 + Acetyl-CoA + 2 Reducedferredoxin <-> Pyruvate + CoA + 2 Oxidizedferredoxin | cytosol | 1.2.7.1, 1.2.7.2 | - | -
PDH2 | 2 H+ + Pyruvate + CoA + FMN -> CO2 + Acetyl-CoA + FMNH2 | cytosol | 1.2.7.1, 1.2.7.2 | - | -
2-oxobutanoate:ferredoxin 2-oxidoreductase (CoA-propionylating) | CoA + 2-Oxobutyrate + 2 Oxidizedferredoxin -> H+ + CO2 + Propionyl-CoA + 2 Reducedferredoxin | cytosol | 1.2.7.1, 1.2.7.2 | - | -

Genes: NZ_CP028918_1_103069_101873, NZ_CP028918_1_300559_301755, NZ_CP028918_1_3120854_3119691, NZ_CP028918_1_3271499_3272707, NZ_CP028918_1_2484092_2484694

Subsystem: isopropanol biosynthesis (engineered)